# Phytohormone action > gibberellin > perception and signal transduction > substrate adaptor of SCF ubiquitin ligase (SLY)

Organism: Aquilegia oxysepala
Source: MapMan bin assignment (PLAZA 5.0)

Genes assigned to this bin (4):
Aqoxy2G03288, Aqoxy4G02235, Aqoxy5G01137, Aqoxy6G02847

Identifier: 11.6.2.3
Parent bin: Phytohormone action > gibberellin > perception and signal transduction
